Organism: Flavobacterium aquicola. Proteins placed by automatic annotation (unreviewed entries).

Sub-pathway: protoheme from protoporphyrin-IX
Step 1 of 1: protoporphyrin ferrochelatase (EC 4.98.1.1); coproporphyrin ferrochelatase (EC 4.99.1.9). Genes: hemH (C8P67_11586, A0A3E0E1Z9)
  heme b + 2 H(+) = protoporphyrin IX + Fe(2+) [RHEA:22584]
  Fe-coproporphyrin III + 2 H(+) = coproporphyrin III + Fe(2+) [RHEA:49572]

Pathway: protoheme biosynthesis (porphyrin-containing compound metabolism) in Flavobacterium aquicola.
